beta-Alanine metabolism - Mucilaginibacter sediminis
KEGG pathway msew00410
Organism: Mucilaginibacter sediminis (Prokaryotes > Bacteria > Bacteroidota > Mucilaginibacter)
Projected from a reference pathway through KEGG orthologs, so not all of it need apply to this organism.
Only part of this genome's gene assignments is listed here.
Class: Metabolism > Metabolism of other amino acids

## Reactions
* L-Aspartate => beta-Alanine. L-Aspartate <=> beta-Alanine + CO2 (R00489, EC 4.1.1.11). Catalysed by aspartate 1-decarboxylase: panD (ACFGVS_18565).
